Organism: Pseudochelatococcus contaminans. Proteins placed by automatic annotation (unreviewed entries).

Sub-pathway: phenylpyruvate from prephenate
Step 1 of 1: prephenate dehydratase (EC 4.2.1.51). Genes: FHS81_000341 (A0A7W5Z1H5)
  prephenate + H(+) = 3-phenylpyruvate + CO2 + H2O [RHEA:21648]

Pathway: L-phenylalanine biosynthesis (amino-acid biosynthesis) in Pseudochelatococcus contaminans.
